Inositol phosphate metabolism - Sphingopyxis sp. J-6
KEGG pathway spjj00562
Organism: Sphingopyxis sp. J-6 (Prokaryotes > Bacteria > Alphaproteobacteria > Sphingopyxis)
Projected from a reference pathway through KEGG orthologs, so not all of it need apply to this organism.
Class: Metabolism > Carbohydrate metabolism

Reactions:
1D-myo-Inositol 3-phosphate => myo-Inositol. 1D-myo-Inositol 3-phosphate + H2O <=> myo-Inositol + Orthophosphate (R01187, EC 3.1.3.25). Catalysed by myo-inositol-1(or 4)-monophosphatase: V6U71_10365, V6U71_14320, V6U71_17620.
Inositol 1-phosphate => myo-Inositol. Inositol 1-phosphate + H2O <=> myo-Inositol + Orthophosphate (R01185, EC 3.1.3.25). Catalysed by myo-inositol-1(or 4)-monophosphatase: V6U71_10365, V6U71_14320, V6U71_17620.
myo-Inositol <=> 2,4,6/3,5-Pentahydroxycyclohexanone. myo-Inositol + NAD+ <=> 2,4,6/3,5-Pentahydroxycyclohexanone + NADH + H+ (R01183, EC 1.1.1.18). Catalysed by myo-inositol 2-dehydrogenase / D-chiro-inositol 1-dehydrogenase: iolG (V6U71_07075).
2,4,6/3,5-Pentahydroxycyclohexanone <=> 3D-3,5/4-Trihydroxycyclohexane-1,2-dione. 2,4,6/3,5-Pentahydroxycyclohexanone <=> 3D-3,5/4-Trihydroxycyclohexane-1,2-dione + H2O (R02782, EC 4.2.1.44). Catalysed by inosose dehydratase: iolE (V6U71_07095).
3D-3,5/4-Trihydroxycyclohexane-1,2-dione => 5-Deoxy-D-glucuronate. 3D-3,5/4-Trihydroxycyclohexane-1,2-dione + H2O <=> 5-Deoxy-D-glucuronate (R08603, EC 3.7.1.22). Catalysed by 3D-(3,5/4)-trihydroxycyclohexane-1,2-dione acylhydrolase (decyclizing): iolD (V6U71_07090).
5-Deoxy-D-glucuronate <=> 2-Deoxy-5-keto-D-gluconic acid (R08503, EC 5.3.1.30). Catalysed by 5-deoxy-glucuronate isomerase: iolB (V6U71_07100).
2-Deoxy-5-keto-D-gluconic acid => 2-Deoxy-5-keto-D-gluconic acid 6-phosphate. 2-Deoxy-5-keto-D-gluconic acid + ATP <=> 2-Deoxy-5-keto-D-gluconic acid 6-phosphate + ADP (R05661, EC 2.7.1.92). Catalysed by 5-dehydro-2-deoxygluconokinase: iolC (V6U71_07085).
3-Oxopropanoate => Acetyl-CoA. 3-Oxopropanoate + CoA + NAD+ <=> Acetyl-CoA + CO2 + NADH + H+ (R00705, EC 1.2.1.18, 1.2.1.27). Catalysed by malonate-semialdehyde dehydrogenase (acetylating) / methylmalonate-semialdehyde dehydrogenase: V6U71_19245.
3-Oxopropanoate => Acetyl-CoA. 3-Oxopropanoate + CoA + NADP+ <=> Acetyl-CoA + CO2 + NADPH + H+ (R00706, EC 1.2.1.18). Catalysed by malonate-semialdehyde dehydrogenase (acetylating) / methylmalonate-semialdehyde dehydrogenase: V6U71_19245.
Glycerone phosphate => D-Glyceraldehyde 3-phosphate. D-Glyceraldehyde 3-phosphate <=> Glycerone phosphate (R01015, EC 5.3.1.1). Catalysed by triosephosphate isomerase (TIM): tpiA (V6U71_08615).
myo-Inositol 4-phosphate => myo-Inositol. myo-Inositol 4-phosphate + H2O <=> myo-Inositol + Orthophosphate (R01186, EC 3.1.3.25). Catalysed by myo-inositol-1(or 4)-monophosphatase: V6U71_10365, V6U71_14320, V6U71_17620.
Phytic acid => D-myo-Inositol 1,2,4,5,6-pentakisphosphate. Phytic acid + H2O <=> D-myo-Inositol 1,2,4,5,6-pentakisphosphate + Orthophosphate (R03371, EC 3.1.3.8). Catalysed by 3-phytase: V6U71_00435, V6U71_14325.
Phytic acid => Inositol 1,2,3,5,6-pentakisphosphate. Phytic acid + H2O <=> Inositol 1,2,3,5,6-pentakisphosphate + Orthophosphate (R03372, EC 3.1.3.26). Catalysed by 4-phytase / acid phosphatase: V6U71_07045.
1D-chiro-Inositol <=> 1-Keto-D-chiro-inositol. 1D-chiro-Inositol + NAD+ <=> 1-Keto-D-chiro-inositol + NADH + H+ (R09951, EC 1.1.1.369). Catalysed by myo-inositol 2-dehydrogenase / D-chiro-inositol 1-dehydrogenase: iolG.
